Organism: Formicarius rufipectus. Proteins placed by automatic annotation (unreviewed entries).

Member: phosphatidylinositol N-acetylglucosaminyltransferase (EC 2.4.1.198). Genes: Piga (FORRUF_R03875, A0A7L0NNN0)
  a 1,2-diacyl-sn-glycero-3-phospho-(1D-myo-inositol) + UDP-N-acetyl-alpha-D-glucosamine = a 6-(N-acetyl-alpha-D-glucosaminyl)-1-(1,2-diacyl-sn-glycero-3-phospho)-1D-myo-inositol + UDP + H(+) [RHEA:14789]
Other members. Genes: Pigv (FORRUF_R09470, A0A7L0MXY9), Pigu (FORRUF_R12869, A0A7L0N1A6), Pigo (FORRUF_R13523, A0A7L0N222), Pigc (FORRUF_R14627, A0A7L0NC30), Pigp (FORRUF_R14476, A0A7L0ND63), Pigs (FORRUF_R11451, A0A7L0ND97), Pigx (FORRUF_R05938, A0A7L0NGG8), Pigf (FORRUF_R08517, A0A7L0NGI7), Pigw (FORRUF_R09167, A0A7L0NIX5), Pign (FORRUF_R12827, A0A7L0NQW9), Pigl (FORRUF_R06351, A0A7L0NV96), Pigk (FORRUF_R08763, A0A7L0NVX1)

Pathway: glycosylphosphatidylinositol-anchor biosynthesis (glycolipid biosynthesis) in Formicarius rufipectus.
